Organism: Paenibacillus anaericanus. Proteins placed by automatic annotation (unreviewed entries).

Sub-pathway: 5-aminolevulinate from L-glutamyl-tRNA(Glu)
Step 1 of 2: glutamyl-tRNA reductase (EC 1.2.1.70). Genes: hemA (EJP82_24580, A0A3S1DAM0)
  (S)-4-amino-5-oxopentanoate + tRNA(Glu) + NADP(+) = L-glutamyl-tRNA(Glu) + NADPH + H(+) [RHEA:12344]
Step 2 of 2: glutamate-1-semialdehyde 2,1-aminomutase (EC 5.4.3.8). Genes: hemL (EJP82_24555, A0A433XZF3), hemL (EJP82_20775, A0A433Y4C6)
  (S)-4-amino-5-oxopentanoate = 5-aminolevulinate [RHEA:14265]

Sub-pathway: coproporphyrinogen-III from 5-aminolevulinate
Step 1 of 4: porphobilinogen synthase (EC 4.2.1.24). Genes: hemB (EJP82_24560, A0A433XZI2)
  2 5-aminolevulinate = porphobilinogen + 2 H2O + H(+) [RHEA:24064]
Step 4 of 4: uroporphyrinogen decarboxylase (EC 4.1.1.37). Genes: hemE (EJP82_26550, A0A433XVZ2)
  uroporphyrinogen III + 4 H(+) = coproporphyrinogen III + 4 CO2 [RHEA:19865]

Pathway: protoporphyrin-IX biosynthesis (porphyrin-containing compound metabolism) in Paenibacillus anaericanus.
